MapMan bin: RNA processing > organelle machinery > RNA modification > C-to-U RNA editing > PPR-type RNA editing factor activities > RNA editing factor (REME2/PGL1)
Species: Ananas comosus
Database: MapMan bin assignment (PLAZA 5.0)
Identifier: 16.11.3.3.4.24
Parent bin: RNA processing > organelle machinery > RNA modification > C-to-U RNA editing > PPR-type RNA editing factor activities

Genes assigned to this bin (1):
- Aco000649
